MapMan bin: Cytoskeleton organisation > microfilament network > actin polymerisation > formin actin filament elongation factor activities > group-I formin
Species: Tripterygium wilfordii
Database: MapMan bin assignment (PLAZA 5.0)
Identifier: 20.2.2.6.1
Parent bin: Cytoskeleton organisation > microfilament network > actin polymerisation > formin actin filament elongation factor activities

Genes assigned to this bin (14):
TWI09G1057, TWI15G0173, TWI18G0098, TWI18G0409, TWI36G0053, TWI36G0319, TWI38G0242, TWI38G1734, TWI39G0270, TWI53G0333, TWI56G0619, TWI60G0802, TWI75G0837, TWI75G1067
